Pyruvate metabolism in Legionella saoudiensis LH SWC
Subsystem of EMBL GEMs Legionella saoudiensis LH SWC, a genome-scale metabolic model of Legionella saoudiensis LH SWC. It holds 9 reactions and 10 genes.
The model file names no subsystems; reactions are grouped by the subsystem or pathway that their identifiers have in BiGG, VMH, KEGG or MetaCyc, so a group may be only a fragment of its pathway.

reaction | equation | compartment | EC | gene rule | PMID
Acetate kinase | Acetate + ATP <=> Acetyl phosphate + ADP | cytosol | 2.7.2.15 | WP_058535906.1 | -
Phosphotransacetylase | Acetyl-CoA + Phosphate <=> Acetyl phosphate + Coenzyme A | cytosol | 2.3.1.8 | WP_058535238.1 | -
Acetyl-CoA synthetase | Acetate + ATP + Coenzyme A => Acetyl-CoA + AMP + Diphosphate | cytosol | 6.2.1.1 | WP_058534393.1 or WP_058535874.1 | -
Aldose reductase (acetol) | Acetol + H+ + Nicotinamide adenine dinucleotide phosphate - reduced => (S)-Propane-1,2-diol + Nicotinamide adenine dinucleotide phosphate | cytosol | - | - | -
D-Lactaldehyde NAD+ oxidoreductase (glutathione-formylating) | Reduced glutathione + D-Lactaldehyde + Nicotinamide adenine dinucleotide <=> H+ + (R)-S-Lactoylglutathione + Nicotinamide adenine dinucleotide - reduced | cytosol | - | WP_058533904.1 or WP_058534281.1 | -
D-lactate dehydrogenase | D-Lactate + Nicotinamide adenine dinucleotide <=> H+ + Nicotinamide adenine dinucleotide - reduced + Pyruvate | cytosol | 1.1.1.28 | - | -
Oxaloacetate decarboxylase | H+ + Oxaloacetate => CO2 + Pyruvate | cytosol | 4.1.1.3 | WP_058533105.1 | -
Alcohol dehydrogenase  reverse rxn  acetaldehyde   ethanol | Acetaldehyde + H+ + Nicotinamide adenine dinucleotide - reduced => Ethanol + Nicotinamide adenine dinucleotide | cytosol | 1.1.1.71 | WP_058533668.1 or WP_058535731.1 | -
Alcohol dehydrogenase (ethanol) | Ethanol + Nicotinamide adenine dinucleotide <=> Acetaldehyde + H+ + Nicotinamide adenine dinucleotide - reduced | cytosol | 1.1.1.71 | WP_058533668.1 or WP_058534281.1 or WP_058535239.1 or WP_058535731.1 | -